# RNA polymerase - Burkholderia mayonis
KEGG pathway buu03020
Organism: Burkholderia mayonis (Prokaryotes > Bacteria > Betaproteobacteria > Burkholderia)
Derived from the reference map by orthology, which does not show that the pathway is active here.
Class: Genetic Information Processing > Transcription

Genes:
  rpoB (WS70_01535): DNA-directed RNA polymerase subunit beta [K03043; EC 2.7.7.6]
  WS70_01540: DNA-directed RNA polymerase subunit beta' [K03046; EC 2.7.7.6]
  WS70_01705: DNA-directed RNA polymerase subunit alpha [K03040; EC 2.7.7.6]
  WS70_12895: DNA-directed RNA polymerase subunit omega [K03060; EC 2.7.7.6]
